Ether lipid metabolism - Mycobacterium ostraviense
KEGG pathway mot00565
Organism: Mycobacterium ostraviense (Prokaryotes > Bacteria > Actinomycetota > Mycobacterium)
Genes are placed on KEGG's reference pathway by orthology. The organism may not use every step.
Only part of this genome's gene assignments is listed here.
Class: Metabolism > Lipid metabolism

Reactions
  O-1-Alk-1-enyl-2-acyl-sn-glycero-3-phosphoethanolamine => 1-Alkenyl-2-acylglycerol. O-1-Alk-1-enyl-2-acyl-sn-glycero-3-phosphoethanolamine + H2O <=> 1-Alkenyl-2-acylglycerol + Ethanolamine phosphate (R07381, EC 3.1.4.3). Catalysed by phospholipase C: LTS72_02755.
